Organism: Schrenkiella parvula
Source: MapMan bin assignment (PLAZA 5.0)

Genes assigned to this bin (2):
- Sp1g39500
- Sp3g13710

MapMan bin: Protein biosynthesis > ribosome biogenesis > rRNA biosynthesis > ITS1 rRNA removal > assembly factor (BRX1)
Identifier: 17.1.1.8.1
Parent bin: Protein biosynthesis > ribosome biogenesis > rRNA biosynthesis > ITS1 rRNA removal
